Organism: Actinokineospora terrae. Proteins placed by automatic annotation (unreviewed entries).

Sub-pathway: 5-aminolevulinate from L-glutamyl-tRNA(Glu)
Step 1 of 2: glutamyl-tRNA reductase (EC 1.2.1.70). Genes: hemA (SAMN04487818_1053, A0A1H9RNJ6)
  (S)-4-amino-5-oxopentanoate + tRNA(Glu) + NADP(+) = L-glutamyl-tRNA(Glu) + NADPH + H(+) [RHEA:12344]
Step 2 of 2: glutamate-1-semialdehyde 2,1-aminomutase (EC 5.4.3.8). Genes: hemL (SAMN04487818_10512, A0A1H9RNT5)
  (S)-4-amino-5-oxopentanoate = 5-aminolevulinate [RHEA:14265]

Sub-pathway: coproporphyrinogen-III from 5-aminolevulinate
Step 1 of 4: porphobilinogen synthase (EC 4.2.1.24). Genes: SAMN04487818_1056 (A0A1H9RMP0)
  2 5-aminolevulinate = porphobilinogen + 2 H2O + H(+) [RHEA:24064]
Step 4 of 4: uroporphyrinogen decarboxylase (EC 4.1.1.37). Genes: hemE (SAMN04487818_11035, A0A1H9WBZ6)
  uroporphyrinogen III + 4 H(+) = coproporphyrinogen III + 4 CO2 [RHEA:19865]

Pathway: protoporphyrin-IX biosynthesis (porphyrin-containing compound metabolism) in Actinokineospora terrae.
